Peptidoglycan recycling in Plasticicumulans lactativorans

Class: Cell wall biogenesis. Proteins placed by automatic annotation (unreviewed entries).

Member: anhydro-N-acetylmuramic acid kinase (EC 2.7.1.170). Genes: anmK (EV699_1436, A0A4R2KS21)
  1,6-anhydro-N-acetyl-beta-muramate + ATP + H2O = N-acetyl-D-muramate 6-phosphate + ADP + H(+) [RHEA:24952]
Member: UDP-N-acetylmuramate L-alanyl-gamma-D-glutamyl-meso-2,6-diaminoheptanedioate ligase (EC 6.3.2.45). Genes: mpl (EV699_12238, A0A4V2SCC6)
  UDP-N-acetyl-alpha-D-muramate + L-alanyl-gamma-D-glutamyl-meso-2,6-diaminopimelate + ATP = UDP-N-acetyl-alpha-D-muramoyl-L-alanyl-gamma-D-glutamyl-meso-2,6-diaminopimelate + ADP + phosphate + H(+) [RHEA:29563]
Other members. Genes: nagZ (EV699_1018, A0A4R2LFN0)
